# Coenzyme metabolism > pyridoxalphosphate biosynthesis > pyridoxal 5'-phosphate synthase complex

Organism: Gossypium hirsutum
Source: MapMan bin assignment (PLAZA 5.0)

Coenzyme metabolism > pyridoxalphosphate biosynthesis > pyridoxal 5'-phosphate synthase complex > synthase component (10):
Gohir.A01G227300, Gohir.A04G090300, Gohir.A05G130800, Gohir.A09G165300, Gohir.A10G080400, Gohir.D01G217100, Gohir.D04G130400, Gohir.D05G130200, Gohir.D09G160900, Gohir.D10G070900

Coenzyme metabolism > pyridoxalphosphate biosynthesis > pyridoxal 5'-phosphate synthase complex > glutaminase component (2):
Gohir.A05G074000 Gohir.D05G076900

Identifier: 7.7.1
Parent bin: Coenzyme metabolism > pyridoxalphosphate biosynthesis
Child terms with annotated genes: Coenzyme metabolism > pyridoxalphosphate biosynthesis > pyridoxal 5'-phosphate synthase complex > synthase component (10); Coenzyme metabolism > pyridoxalphosphate biosynthesis > pyridoxal 5'-phosphate synthase complex > glutaminase component (2)
